Pathway: Bacterial secretion system - Porphyromonas asaccharolytica
KEGG pathway pah03070
Organism: Porphyromonas asaccharolytica (Prokaryotes > Bacteria > Bacteroidota > Porphyromonas)
Genes are placed on KEGG's reference pathway by orthology. The organism may not use every step.
Class: Environmental Information Processing > Membrane transport

## Genes
* Poras_0619: outer membrane efflux protein [K12340]
* Poras_0937: outer membrane efflux protein [K12340]
* Poras_1003: outer membrane efflux protein [K12340]
* Poras_1126: outer membrane efflux protein [K12340]
* Poras_0389: protein-export membrane protein SecD [K12257]
* Poras_0744: preprotein translocase, SecE subunit [K03073]
* Poras_0270: preprotein translocase, SecG subunit [K03075]
* Poras_0349: preprotein translocase, SecY subunit [K03076]
* Poras_0550: preprotein translocase, YajC subunit [K03210]
* Poras_1093: Membrane protein oxaA [K03217]
* Poras_1275: Protein translocase subunit secA [K03070; EC 7.4.2.8]
* Poras_1119: signal recognition particle-docking protein FtsY [K03110]
* Poras_0186: signal recognition particle protein [K03106; EC 3.6.5.4]
